Organism: Gossypium hirsutum
Source: MapMan bin assignment (PLAZA 5.0)

Genes assigned to this bin (3):
- Gohir.D02G238900
- Gohir.D02G239200
- Gohir.A03G217300

MapMan bin: Cell wall organisation > pectin > rhamnogalacturonan I > biosynthesis > 1,5-alpha-arabinosyltransferase
Identifier: 21.3.2.1.2
Parent bin: Cell wall organisation > pectin > rhamnogalacturonan I > biosynthesis
